# Protein modification > phosphorylation > AGC protein kinase superfamily > protein kinase (AGC-VIII)

Organism: Oryza brachyantha
Source: MapMan bin assignment (PLAZA 5.0)

Genes assigned to this bin (18):
- LOC102722950 (serine/threonine-protein kinase D6PK-like)
- OB11G12590
- OB08G26700
- OB01G14650
- OB03G21030
- LOC102709733 (serine/threonine-protein kinase D6PKL1-like)
- OB12G20060
- OB10G25730
- LOC102716474 (serine/threonine-protein kinase D6PK)
- LOC102714670 (serine/threonine-protein kinase D6PK-like)
- LOC102702493 (serine/threonine-protein kinase D6PK-like)
- OB04G15460
- LOC102702991 (serine/threonine-protein kinase RHS3-like)
- OB12G10010
- OB09G21110
- LOC102720543 (serine/threonine-protein kinase D6PK-like)
- OB05G17350
- LOC102703752 (protein kinase G11A-like)

Identifier: 18.4.6.5
Parent bin: Protein modification > phosphorylation > AGC protein kinase superfamily
